CTP biosynthesis via de novo pathway in Chitinibacter fontanus

Class: Pyrimidine metabolism. Proteins placed by automatic annotation (unreviewed entries).

Sub-pathway: UDP from UMP (UMPK route)
Step 1 of 1: UMP kinase (EC 2.7.4.22). Genes: pyrH (HZU75_00230, A0A7D5ZE19)
  UMP + ATP = UDP + ADP [RHEA:24400]

Sub-pathway: CTP from UDP
Step 2 of 2: CTP synthase (glutamine hydrolyzing) (EC 6.3.4.2). Genes: pyrG (HZU75_16360, A0A7D5ZG16)
  UTP + L-glutamine + ATP + H2O = CTP + L-glutamate + ADP + phosphate + 2 H(+) [RHEA:26426]
  UTP + NH4(+) + ATP = CTP + ADP + phosphate + 2 H(+) [RHEA:16597]
  L-glutamine + H2O = L-glutamate + NH4(+) [RHEA:15889]
